Galactose metabolism in Pseudacidovorax intermedius

Class: Carbohydrate metabolism. Proteins placed by automatic annotation (unreviewed entries).

Member: UDP-glucose 4-epimerase (EC 5.1.3.2). Genes: NS331_14650 (A0A147GS30), DFR41_10916 (A0A370FA85)
  UDP-alpha-D-glucose = UDP-alpha-D-galactose [RHEA:22168]
